A KEGG organism pathway
Organism: Methanohalophilus halophilus (Prokaryotes > Archaea > Methanobacteriota > Methanohalophilus)
Genes are placed on KEGG's reference pathway by orthology. The organism may not use every step.

Reaction sequence 1:
(1) GTP => (8S)-3',8-Cyclo-7,8-dihydroguanosine 5'-triphosphate. GTP + S-Adenosyl-L-methionine + Reduced acceptor <=> (8S)-3',8-Cyclo-7,8-dihydroguanosine 5'-triphosphate + 5'-Deoxyadenosine + L-Methionine + Acceptor (R09394, EC 4.1.99.22). Catalysed by GTP 3',8-cyclase: BHR79_01625.
(2) (8S)-3',8-Cyclo-7,8-dihydroguanosine 5'-triphosphate => Precursor Z. (8S)-3',8-Cyclo-7,8-dihydroguanosine 5'-triphosphate + H2O <=> Precursor Z + Diphosphate (R11372, EC 4.6.1.17). Catalysed by cyclic pyranopterin monophosphate synthase: BHR79_04250.
(3) Precursor Z => Molybdopterin. Precursor Z + 2 Thiocarboxy-[sulfur-carrier protein] <=> Molybdopterin + 2 Sulfur-carrier protein (R09395, EC 2.8.1.12). Catalysed by molybdopterin synthase catalytic subunit: BHR79_10085.
(4) Molybdopterin => Adenylated molybdopterin. ATP + Molybdopterin <=> Diphosphate + Adenylated molybdopterin (R09726, EC 2.7.7.75). Catalysed by molybdopterin adenylyltransferase: BHR79_05045.
(5) Adenylated molybdopterin => Molybdoenzyme molybdenum cofactor. Adenylated molybdopterin + Molybdate <=> Molybdoenzyme molybdenum cofactor + AMP + H2O (R09735, EC 2.10.1.1). Catalysed by molybdopterin molybdotransferase: BHR79_04465.

Further reactions:
  7,8-Dihydroneopterin => 6-(Hydroxymethyl)-7,8-dihydropterin. 7,8-Dihydroneopterin <=> Glycolaldehyde + 6-(Hydroxymethyl)-7,8-dihydropterin (R03504, EC 4.1.2.25). Catalysed by dihydroneopterin aldolase: BHR79_01290.
  6-(Hydroxymethyl)-7,8-dihydropterin => 6-Hydroxymethyl-7,8-dihydropterin diphosphate. ATP + 6-(Hydroxymethyl)-7,8-dihydropterin <=> AMP + 6-Hydroxymethyl-7,8-dihydropterin diphosphate (R03503, EC 2.7.6.3). Catalysed by 2-amino-4-hydroxy-6-hydroxymethyldihydropteridine diphosphokinase: BHR79_09635.
  6-(Hydroxymethyl)-7,8-dihydropterin => Dihydropteroate. 6-(Hydroxymethyl)-7,8-dihydropterin + 4-Aminobenzoate <=> Dihydropteroate + H2O (R03066, EC 2.5.1.15). Catalysed by dihydropteroate synthase: BHR79_04075.
  6-Hydroxymethyl-7,8-dihydropterin diphosphate => Dihydropteroate. 6-Hydroxymethyl-7,8-dihydropterin diphosphate + 4-Aminobenzoate <=> Diphosphate + Dihydropteroate (R03067, EC 2.5.1.15). Catalysed by dihydropteroate synthase: BHR79_04075.
  7,8-Dihydroneopterin 3'-triphosphate => 6-Carboxy-5,6,7,8-tetrahydropterin. 7,8-Dihydroneopterin 3'-triphosphate + H2O <=> 6-Carboxy-5,6,7,8-tetrahydropterin + Acetaldehyde + Triphosphate (R09959, EC 4.1.2.50). Catalysed by 6-pyruvoyltetrahydropterin/6-carboxytetrahydropterin synthase: BHR79_05870.
  6-Carboxy-5,6,7,8-tetrahydropterin => 7-Carboxy-7-carbaguanine. 6-Carboxy-5,6,7,8-tetrahydropterin <=> 7-Carboxy-7-carbaguanine + Ammonia (R10002, EC 4.3.99.3). Catalysed by 7-carboxy-7-deazaguanine synthase: BHR79_05865.
  7-Carboxy-7-carbaguanine => 7-Cyano-7-carbaguanine. 2 ATP + Ammonia + 7-Carboxy-7-carbaguanine <=> 2 AMP + 2 Diphosphate + 7-Cyano-7-carbaguanine (R09978, EC 6.3.4.20). Catalysed by 7-cyano-7-deazaguanine synthase: BHR79_05855.
  7,8-Dihydroneopterin 3'-triphosphate => 6-Pyruvoyltetrahydropterin. 7,8-Dihydroneopterin 3'-triphosphate <=> 6-Pyruvoyltetrahydropterin + Triphosphate (R04286, EC 4.2.3.12). Catalysed by 6-pyruvoyltetrahydropterin/6-carboxytetrahydropterin synthase: BHR79_05870.
  GTP => 7,8-Dihydroneopterin 2',3'-cyclic phosphate. GTP + H2O <=> 7,8-Dihydroneopterin 2',3'-cyclic phosphate + Formate + Diphosphate (R10348, EC 3.5.4.39). Catalysed by GTP cyclohydrolase IV: BHR79_07400.
  4-(beta-D-Ribofuranosyl)aniline 5'-phosphate + 6-Hydroxymethyl-7,8-dihydropterin diphosphate => N-[(7,8-Dihydropterin-6-yl)methyl]-4-(beta-D-ribofuranosyl)aniline 5'-phosphate. 6-Hydroxymethyl-7,8-dihydropterin diphosphate + 4-(beta-D-Ribofuranosyl)aniline 5'-phosphate <=> N-[(7,8-Dihydropterin-6-yl)methyl]-4-(beta-D-ribofuranosyl)aniline 5'-phosphate + Diphosphate (R10339, EC 2.5.1.105). Catalysed by 7,8-dihydropterin-6-yl-methyl-4-(beta-D-ribofuranosyl)aminobenzene 5'-phosphate synthase: BHR79_02160, BHR79_09390.
  Molybdoenzyme molybdenum cofactor => Guanylyl molybdenum cofactor. Molybdoenzyme molybdenum cofactor + GTP <=> Guanylyl molybdenum cofactor + Diphosphate (R11581, EC 2.7.7.77). Catalysed by molybdenum cofactor guanylyltransferase: BHR79_07570.
  5,6,7,8-Tetrahydromethanopterin => Tetrahydrosarcinapterin. ATP + 5,6,7,8-Tetrahydromethanopterin + L-Glutamate <=> ADP + Orthophosphate + Tetrahydrosarcinapterin (R09594, EC 6.3.2.33). Catalysed by tetrahydromethanopterin:alpha-L-glutamate ligase: BHR79_05815.
  5-Phospho-alpha-D-ribose 1-diphosphate + 4-Hydroxybenzoate => 4-(beta-D-Ribofuranosyl)phenol 5'-phosphate. 5-Phospho-alpha-D-ribose 1-diphosphate + 4-Hydroxybenzoate <=> 4-(beta-D-Ribofuranosyl)phenol 5'-phosphate + CO2 + Diphosphate (R11102, EC 2.4.2.54). Catalysed by beta-ribofuranosylaminobenzene 5'-phosphate synthase: BHR79_02750.

Name of this pathway: Folate biosynthesis - Methanohalophilus halophilus
KEGG pathway mhaz00790
Class: Metabolism > Metabolism of cofactors and vitamins

Modules complete in this genome:
  Molybdenum cofactor biosynthesis, GTP => molybdenum cofactor (M00880)
